One subsystem of EMBL GEMs Corynebacterium humireducens NBRC 106098 DSM 45392, a genome-scale metabolic model of Corynebacterium humireducens NBRC 106098 DSM 45392: 6 reactions and 3 genes.
The model file names no subsystems; reactions are grouped by the subsystem or pathway that their identifiers have in BiGG, VMH, KEGG or MetaCyc, so a group may be only a fragment of its pathway.

- 4-Hydroxybenzoate + ATP + Coenzyme A => AMP + Diphosphate + 4 hydroxybenoyl CoA in the cytosol. 4-hydroxybenzoate--coenzyme A ligase (EC 6.2.1.27), no gene assigned.
- 4-Hydroxybenzoate + Succinyl-CoA <=> Succinate + 4 hydroxybenoyl CoA in the cytosol. Succinyl:4-hydroxybenzoate CoA transferase, encoded by WP_040085033.1.
- 4 H+ + Succinyl-CoA + Benzoate <=> Succinate + Benzoyl-CoA in the cytosol. Succinyl:benzoate CoA transferase, encoded by WP_040085033.1.
- Nicotinamide adenine dinucleotide + Benzyl alcohol <=> H+ + Nicotinamide adenine dinucleotide - reduced + Benzaldehyde in the cytosol. Benzyl alcohol dehydrogenase (EC 1.1.1.90), encoded by WP_082028433.1.
- H2O + Nicotinamide adenine dinucleotide + Benzaldehyde => 2 H+ + Nicotinamide adenine dinucleotide - reduced + Benzoate in the cytosol. Benzaldehyde dehydrogenase (EC 1.2.1.29), encoded by WP_040085333.1.
- ATP + Coenzyme A + 4 H+ + Benzoate => AMP + Diphosphate + Benzoyl-CoA in the cytosol. Benzoate CoA ligase (EC 6.2.1.25), no gene assigned.

Subsystem: Aromatic Compound degradation